# Thhalv10019477m.g targets

Organism: Eutrema salsugineum
Source: PlantRegMap
Method: promoter scan with the factor's binding motif, no further support

Genes with the motif in their promoter (384):
Thhalv10010781m.g Thhalv10006148m.g Thhalv10004683m.g Thhalv10010886m.g Thhalv10012444m.g Thhalv10019108m.g Thhalv10025472m.g Thhalv10000662m.g Thhalv10008335m.g Thhalv10027348m.g Thhalv10015438m.g Thhalv10006009m.g Thhalv10001045m.g Thhalv10006406m.g Thhalv10017582m.g Thhalv10002501m.g Thhalv10025565m.g Thhalv10002017m.g Thhalv10009829m.g Thhalv10020179m.g Thhalv10005549m.g Thhalv10022525m.g Thhalv10009027m.g Thhalv10022353m.g Thhalv10026980m.g
Thhalv10025304m.g Thhalv10011923m.g Thhalv10006371m.g Thhalv10004952m.g Thhalv10000851m.g Thhalv10001032m.g Thhalv10014984m.g Thhalv10005830m.g Thhalv10014014m.g Thhalv10026951m.g Thhalv10027440m.g Thhalv10004777m.g Thhalv10026327m.g Thhalv10028770m.g Thhalv10006963m.g Thhalv10026972m.g Thhalv10011982m.g Thhalv10002158m.g Thhalv10002513m.g Thhalv10027937m.g Thhalv10028132m.g Thhalv10017004m.g Thhalv10019558m.g Thhalv10011497m.g Thhalv10000897m.g
Thhalv10006738m.g Thhalv10004412m.g Thhalv10002148m.g Thhalv10012389m.g Thhalv10025863m.g Thhalv10027324m.g Thhalv10012604m.g Thhalv10001286m.g Thhalv10014180m.g Thhalv10016093m.g Thhalv10000487m.g Thhalv10019633m.g Thhalv10009762m.g Thhalv10018393m.g Thhalv10013131m.g Thhalv10011143m.g Thhalv10015087m.g Thhalv10024805m.g Thhalv10008694m.g Thhalv10002214m.g Thhalv10019690m.g Thhalv10018025m.g Thhalv10000019m.g Thhalv10021770m.g Thhalv10009699m.g
Thhalv10022592m.g Thhalv10021071m.g Thhalv10023727m.g Thhalv10024189m.g Thhalv10020925m.g Thhalv10015490m.g Thhalv10016348m.g Thhalv10007056m.g Thhalv10028646m.g Thhalv10029053m.g Thhalv10019171m.g Thhalv10022658m.g Thhalv10019773m.g Thhalv10014396m.g Thhalv10008020m.g Thhalv10002756m.g Thhalv10017668m.g Thhalv10003923m.g Thhalv10006595m.g Thhalv10020510m.g Thhalv10029129m.g Thhalv10011485m.g Thhalv10001154m.g Thhalv10020816m.g Thhalv10002332m.g
Thhalv10022326m.g Thhalv10023881m.g Thhalv10020983m.g Thhalv10007436m.g Thhalv10027693m.g Thhalv10025505m.g Thhalv10027698m.g Thhalv10002679m.g Thhalv10014613m.g Thhalv10021857m.g Thhalv10013779m.g Thhalv10000160m.g Thhalv10025204m.g Thhalv10007768m.g Thhalv10004831m.g Thhalv10014581m.g Thhalv10017260m.g Thhalv10006278m.g Thhalv10008721m.g Thhalv10012485m.g Thhalv10011076m.g Thhalv10002095m.g Thhalv10007173m.g Thhalv10016252m.g Thhalv10026512m.g
Thhalv10023902m.g Thhalv10010107m.g Thhalv10023046m.g Thhalv10014819m.g Thhalv10021611m.g Thhalv10015442m.g Thhalv10001532m.g Thhalv10011806m.g Thhalv10021009m.g Thhalv10017552m.g Thhalv10007756m.g Thhalv10010312m.g Thhalv10010411m.g Thhalv10029422m.g Thhalv10000116m.g Thhalv10026820m.g Thhalv10008015m.g Thhalv10015601m.g Thhalv10017495m.g Thhalv10005842m.g Thhalv10028990m.g Thhalv10029527m.g Thhalv10002424m.g Thhalv10007851m.g Thhalv10011932m.g
Thhalv10011980m.g Thhalv10023422m.g Thhalv10029082m.g Thhalv10003467m.g Thhalv10006885m.g Thhalv10002761m.g Thhalv10008955m.g Thhalv10001716m.g Thhalv10024576m.g Thhalv10009800m.g Thhalv10013060m.g Thhalv10022490m.g Thhalv10027752m.g Thhalv10013235m.g Thhalv10010504m.g Thhalv10007718m.g Thhalv10007076m.g Thhalv10022323m.g Thhalv10026388m.g Thhalv10019397m.g Thhalv10015164m.g Thhalv10015004m.g Thhalv10014084m.g Thhalv10027975m.g Thhalv10011976m.g
Thhalv10022468m.g Thhalv10004444m.g Thhalv10005703m.g Thhalv10025137m.g Thhalv10018097m.g Thhalv10011074m.g Thhalv10027801m.g Thhalv10009893m.g Thhalv10021691m.g Thhalv10018870m.g Thhalv10017990m.g Thhalv10012567m.g Thhalv10018835m.g Thhalv10023355m.g Thhalv10028235m.g Thhalv10002041m.g Thhalv10025854m.g Thhalv10028827m.g Thhalv10020728m.g Thhalv10024322m.g Thhalv10020934m.g Thhalv10017417m.g Thhalv10020918m.g Thhalv10011802m.g Thhalv10000393m.g
Thhalv10027264m.g Thhalv10013508m.g Thhalv10006037m.g Thhalv10001837m.g Thhalv10020369m.g Thhalv10023171m.g Thhalv10009330m.g Thhalv10010082m.g Thhalv10007549m.g Thhalv10003988m.g Thhalv10002258m.g Thhalv10004583m.g Thhalv10022369m.g Thhalv10015476m.g Thhalv10017127m.g Thhalv10023962m.g Thhalv10027647m.g Thhalv10020236m.g Thhalv10012711m.g Thhalv10028362m.g Thhalv10011125m.g Thhalv10027331m.g Thhalv10017163m.g Thhalv10023258m.g Thhalv10012912m.g
Thhalv10012137m.g Thhalv10021478m.g Thhalv10020887m.g Thhalv10013712m.g Thhalv10027761m.g Thhalv10000064m.g Thhalv10017088m.g Thhalv10021318m.g Thhalv10001974m.g Thhalv10005202m.g Thhalv10018901m.g Thhalv10009938m.g Thhalv10020723m.g Thhalv10018528m.g Thhalv10017880m.g Thhalv10012235m.g Thhalv10006949m.g Thhalv10022871m.g Thhalv10010950m.g Thhalv10002119m.g Thhalv10001783m.g Thhalv10017988m.g Thhalv10004498m.g Thhalv10004236m.g Thhalv10021945m.g
Thhalv10021233m.g Thhalv10019557m.g Thhalv10018445m.g Thhalv10027209m.g Thhalv10014546m.g Thhalv10008218m.g Thhalv10006163m.g Thhalv10025051m.g Thhalv10023257m.g Thhalv10016925m.g Thhalv10021202m.g Thhalv10011941m.g Thhalv10000378m.g Thhalv10011537m.g Thhalv10016177m.g Thhalv10020389m.g Thhalv10009506m.g Thhalv10028009m.g Thhalv10007813m.g Thhalv10012031m.g Thhalv10019226m.g Thhalv10014097m.g Thhalv10024430m.g Thhalv10026586m.g Thhalv10019349m.g
Thhalv10012721m.g Thhalv10002053m.g Thhalv10029323m.g Thhalv10001404m.g Thhalv10023876m.g Thhalv10010906m.g Thhalv10016564m.g Thhalv10001191m.g Thhalv10017460m.g Thhalv10017392m.g Thhalv10001841m.g Thhalv10017953m.g Thhalv10026342m.g Thhalv10028260m.g Thhalv10008851m.g Thhalv10022908m.g Thhalv10016286m.g Thhalv10006285m.g Thhalv10006712m.g Thhalv10007664m.g Thhalv10020547m.g Thhalv10000611m.g Thhalv10003262m.g Thhalv10011134m.g Thhalv10015875m.g
Thhalv10006765m.g Thhalv10018127m.g Thhalv10009318m.g Thhalv10028784m.g Thhalv10004987m.g Thhalv10008706m.g Thhalv10001208m.g Thhalv10000403m.g Thhalv10028460m.g Thhalv10024233m.g Thhalv10017549m.g Thhalv10009617m.g Thhalv10014772m.g Thhalv10010562m.g Thhalv10024887m.g Thhalv10029510m.g Thhalv10007889m.g Thhalv10013795m.g Thhalv10001743m.g Thhalv10018261m.g Thhalv10025382m.g Thhalv10013397m.g Thhalv10009652m.g Thhalv10014602m.g Thhalv10006584m.g
Thhalv10002900m.g Thhalv10000146m.g Thhalv10012216m.g Thhalv10029144m.g Thhalv10021635m.g Thhalv10021605m.g Thhalv10022446m.g Thhalv10017206m.g Thhalv10007205m.g Thhalv10010948m.g Thhalv10025222m.g Thhalv10025046m.g Thhalv10016919m.g Thhalv10008639m.g Thhalv10016856m.g Thhalv10003974m.g Thhalv10005863m.g Thhalv10017217m.g Thhalv10022469m.g Thhalv10022963m.g Thhalv10005189m.g Thhalv10026142m.g Thhalv10025966m.g Thhalv10012249m.g Thhalv10028309m.g
Thhalv10021226m.g Thhalv10002955m.g Thhalv10004379m.g Thhalv10023044m.g Thhalv10014972m.g Thhalv10020129m.g Thhalv10026628m.g Thhalv10019143m.g Thhalv10019167m.g Thhalv10005546m.g Thhalv10017438m.g Thhalv10025488m.g Thhalv10015762m.g Thhalv10007456m.g Thhalv10017309m.g Thhalv10017670m.g Thhalv10018769m.g Thhalv10010109m.g Thhalv10009254m.g Thhalv10004012m.g Thhalv10027762m.g Thhalv10015064m.g Thhalv10026434m.g Thhalv10021760m.g Thhalv10025223m.g
Thhalv10005287m.g Thhalv10002649m.g Thhalv10024614m.g Thhalv10027333m.g Thhalv10005436m.g Thhalv10023796m.g Thhalv10023958m.g Thhalv10022354m.g Thhalv10013875m.g
